A KEGG organism pathway
Organism: Chimaeribacter arupi (Prokaryotes > Bacteria > Enterobacteria > Chimaeribacter)
Projected from a reference pathway through KEGG orthologs, so not all of it need apply to this organism.

## Reactions
  Digalactosylceramide => Galactosylceramide. Digalactosylceramide + H2O <=> Galactosylceramide + D-Galactose (R04019, EC 3.2.1.22). Catalysed by alpha-galactosidase: P0E69_00105.
  Lactosylceramide => Glucosylceramide. Lactosylceramide + H2O <=> Glucosylceramide + D-Galactose (R03355, EC 3.2.1.23). Catalysed by beta-galactosidase: P0E69_07080.
  Gangliotriaosylceramide-II3 sulfate => Lactosylceramide sulfate. Gangliotriaosylceramide-II3 sulfate + H2O <=> Lactosylceramide sulfate + N-Acetyl-D-galactosamine (R12963, EC 3.2.1.52). Catalysed by hexosaminidase: P0E69_02815, P0E69_14375.
  Globoside => alpha-D-Galactosyl-(1->4)-beta-D-galactosyl-(1->4)-beta-D-glucosyl-(1<->1)-ceramide. alpha-D-Galactosyl-(1->4)-beta-D-galactosyl-(1->4)-beta-D-glucosyl-(1<->1)-ceramide + N-Acetyl-D-galactosamine <=> Globoside + H2O (R04184, EC 3.2.1.52). Catalysed by hexosaminidase: P0E69_02815, P0E69_14375.
  alpha-D-Galactosyl-(1->4)-beta-D-galactosyl-(1->4)-beta-D-glucosyl-(1<->1)-ceramide => Lactosylceramide. alpha-D-Galactosyl-(1->4)-beta-D-galactosyl-(1->4)-beta-D-glucosyl-(1<->1)-ceramide + H2O <=> D-Galactose + Lactosylceramide (R03618, EC 3.2.1.22). Catalysed by alpha-galactosidase: P0E69_00105.
  N-Acetyl-D-galactosaminyl-(N-acetylneuraminyl)-D-galactosyl-D-glucosylceramide => GM3. N-Acetyl-D-galactosaminyl-(N-acetylneuraminyl)-D-galactosyl-D-glucosylceramide + H2O <=> GM3 + N-Acetyl-D-galactosamine (R04586, EC 3.2.1.52). Catalysed by hexosaminidase: P0E69_02815, P0E69_14375.
  GA2 => Lactosylceramide. GA2 + H2O <=> Lactosylceramide + N-Acetyl-D-galactosamine (R03492, EC 3.2.1.52). Catalysed by hexosaminidase: P0E69_02815, P0E69_14375.

This pathway is Sphingolipid metabolism - Chimaeribacter arupi.
KEGG pathway caru00600
Class: Metabolism > Lipid metabolism
